Transport, extracellular in Actinotignum schaalii CCUG 27420
Subsystem of EMBL GEMs Actinotignum schaalii CCUG 27420, a genome-scale metabolic model of Actinotignum schaalii CCUG 27420. It holds 33 reactions and 19 genes.
The model file names no subsystems; reactions are grouped by the subsystem or pathway that their identifiers have in BiGG, VMH, KEGG or MetaCyc, so a group may be only a fragment of its pathway.

1. 4 aminobutyrate reversible transport in via proton symport (ABUTt2r)
   4-Aminobutanoate [extracellular space] + H+ [extracellular space] ⇌ 4-Aminobutanoate [cytosol] + H+ [cytosol]
   Genes: WP_051278561.1

2. Acetaldehyde reversible transport (ACALDt)
   Acetaldehyde [extracellular space] ⇌ Acetaldehyde [cytosol]
   Genes: none (spontaneous)

3. N-acetylneuraminate proton symport (ACNAMt2)
   N-Acetylneuraminate [extracellular space] + H+ [extracellular space] → N-Acetylneuraminate [cytosol] + H+ [cytosol]

4. CO2 transporter via diffusion (CO2t)
   CO2 [extracellular space] ⇌ CO2 [cytosol]
   Genes: none (spontaneous)

5. Cytidine transport in via sodium symport (CYTDt4)
   Cytidine [extracellular space] + Sodium [extracellular space] → Cytidine [cytosol] + Sodium [cytosol]

6. Deoxyadenosine transport in via proton symport (DADNt2)
   Deoxyadenosine [extracellular space] + H+ [extracellular space] → Deoxyadenosine [cytosol] + H+ [cytosol]
   Genes: FB03_RS02230 [WP_026429369_1]

7. M-diaminopimelic acid ABC transport (DAPabc)
   ATP [cytosol] + H2O [cytosol] + Meso-2,6-Diaminoheptanedioate [extracellular space] → Meso-2,6-Diaminoheptanedioate [cytosol] + ADP [cytosol] + H+ [cytosol] + Phosphate [cytosol]

8. D lactate transport via proton symport (D_LACt2)
   H+ [extracellular space] + D-Lactate [extracellular space] ⇌ H+ [cytosol] + D-Lactate [cytosol]
   Genes: FB03_RS06880 [WP_026429162_1]

9. Ethanolamine transport via diffusion  extracellular (ETHAt)
   Ethanolamine [extracellular space] ⇌ Ethanolamine [cytosol]

10. Formate transport via diffusion (FORt)
   Formate [extracellular space] ⇌ Formate [cytosol]
   Genes: FB03_RS00630 [WP_026428538_1]

11. Glycolate transport via proton symport, reversible (GLYCLTt2r)
   Glycolate [extracellular space] + H+ [extracellular space] ⇌ Glycolate [cytosol] + H+ [cytosol]
   Genes: WP_026428666.1 or FB03_RS06880 [WP_026429162_1]

12. Glycerol transport via channel (GLYCt)
   Glycerol [cytosol] ⇌ Glycerol [extracellular space]

13. Guanosine transport in via proton symport (GSNt2)
   Guanosine [extracellular space] + H+ [extracellular space] → Guanosine [cytosol] + H+ [cytosol]
   Genes: FB03_RS02230 [WP_026429369_1]

14. Guanine reversible transport via proton symport (GUAt2r)
   Guanine [extracellular space] + H+ [extracellular space] → Guanine [cytosol] + H+ [cytosol]
   Genes: FB03_RS04780 [WP_026428426_1]

15. H2O transport via diffusion (H2Ot)
   H2O [extracellular space] ⇌ H2O [cytosol]
   Genes: none (spontaneous)

16. H2St
   Hydrogen sulfide [extracellular space] ⇌ Hydrogen sulfide [cytosol]
   Genes: none (spontaneous)

17. Hypoxanthine reversible transport via proton symport (HXANt2r)
   H+ [extracellular space] + Hypoxanthine [extracellular space] → H+ [cytosol] + Hypoxanthine [cytosol]
   Genes: FB03_RS04780 [WP_026428426_1]

18. L-idonate transport via proton symport, reversible (IDONt2r), EC 3.6.3
   H+ [extracellular space] + L-Idonate [extracellular space] ⇌ H+ [cytosol] + L-Idonate [cytosol]
   Genes: FB03_RS01090 [WP_026428773_1]

19. Potassium reversible transport  via proton symport (Kt2r)
   H+ [extracellular space] + Potassium [extracellular space] → H+ [cytosol] + Potassium [cytosol]
   Genes: FB03_RS07965 [WP_016441787_1] or (FB03_RS07965 [WP_016441787_1] and FB03_RS07980 [WP_026428671_1])

20. Lactose transport via proton symport (LCTSt)
   H+ [extracellular space] + Lactose [extracellular space] ⇌ H+ [cytosol] + Lactose [cytosol]

21. L lactate reversible transport via proton symport (L_LACt2r)
   H+ [extracellular space] + L-Lactate [extracellular space] ⇌ H+ [cytosol] + L-Lactate [cytosol]
   Genes: WP_026428666.1 or FB03_RS06880 [WP_026429162_1]

22. L lysine reversible transport via proton symport (LYSt2r)
   H+ [extracellular space] + L-Lysine [extracellular space] → H+ [cytosol] + L-Lysine [cytosol]
   Genes: FB03_RS03265 [WP_026429532_1]

23. D mannose transport in via proton symport (MANt2)
   H+ [extracellular space] + D-Mannose [extracellular space] → H+ [cytosol] + D-Mannose [cytosol]
   Genes: FB03_RS07070 [WP_026429005_1] or FB03_RS06545 [WP_081690065_1]

24. Sodium proton antiporter  HNA is 11 (NAt3_1)
   Sodium [cytosol] + H+ [extracellular space] → H+ [cytosol] + Sodium [extracellular space]
   Genes: WP_026428606.1 or mnhG [WP_026428609_1] or FB03_RS07490 [WP_051278270_1]

25. Sodium proton antiporter (H:NA is 1.5) (NAt3_15)
   2 Sodium [cytosol] + 3 H+ [extracellular space] → 3 H+ [cytosol] + 2 Sodium [extracellular space]
   Genes: FB03_RS08460 [WP_026429138_1]

26. Ammonia reversible transport (NH4t)
   Ammonium [extracellular space] ⇌ Ammonium [cytosol]
   Genes: none (spontaneous)

27. O2 transport  diffusion (O2t)
   O2 [extracellular space] ⇌ O2 [cytosol]
   Genes: none (spontaneous)

28. Ornithine transport via diffusion (ORNt)
   Ornithine [extracellular space] ⇌ Ornithine [cytosol]

29. Phosphate reversible transport via symport (PIt2r)
   H+ [extracellular space] + Phosphate [extracellular space] ⇌ H+ [cytosol] + Phosphate [cytosol]
   Genes: FB03_RS05575 [WP_026428732_1]

30. L proline reversible transport via proton symport (PROt2r)
   H+ [extracellular space] + L-Proline [extracellular space] ⇌ H+ [cytosol] + L-Proline [cytosol]
   Genes: FB03_RS04630 [WP_026428402_1] or FB03_RS05940 [WP_026429185_1]

31. Thiamine transport in via proton symport (THMt2)
   H+ [extracellular space] + Thiamin [extracellular space] → H+ [cytosol] + Thiamin [cytosol]

32. Xanthine reversible transport (XANt)
   Xanthine [extracellular space] ⇌ Xanthine [cytosol]

33. Xanthosine transport in via proton symport (XTSNt2)
   H+ [extracellular space] + Xanthosine [extracellular space] ⇌ H+ [cytosol] + Xanthosine [cytosol]
   Genes: FB03_RS02230 [WP_026429369_1]